Putrescine degradation in Leucopsar rothschildi

Class: Amine and polyamine degradation. Proteins placed by automatic annotation (unreviewed entries).

Sub-pathway: N-acetylputrescine from putrescine
Step 1 of 1: diamine N-acetyltransferase (EC 2.3.1.57). Genes: Sat1 (LEUROT_R06003, A0A7K8EB09)
  an alkane-alpha,omega-diamine + acetyl-CoA = an N-acetylalkane-alpha,omega-diamine + CoA + H(+) [RHEA:11116]
  spermine + acetyl-CoA = N(1)-acetylspermine + CoA + H(+) [RHEA:33099]
  spermidine + acetyl-CoA = N(1)-acetylspermidine + CoA + H(+) [RHEA:28150]
